# Pyrimidine metabolism - Limihaloglobus sulfuriphilus
KEGG pathway pbas00240
Organism: Limihaloglobus sulfuriphilus (Prokaryotes > Bacteria > Planctomycetota > Limihaloglobus)
Genes are placed on KEGG's reference pathway by orthology. The organism may not use every step.
Only part of this genome's gene assignments is listed here.
Class: Metabolism > Nucleotide metabolism

Pyrimidine ribonucleotide biosynthesis, UMP => UDP/UTP,CDP/CTP (module M00052, complete in this genome):
1) UMP <=> UDP. ATP + UMP <=> ADP + UDP (R00158, EC 2.7.4.22). Catalysed by uridylate kinase: pyrH (SMSP2_02154).
2) UDP <=> UTP. ATP + UDP <=> ADP + UTP (R00156, EC 2.7.4.6). Catalysed by nucleoside-diphosphate kinase: ndk (SMSP2_02841).
3) UTP => CTP. ATP + UTP + Ammonia <=> ADP + Orthophosphate + CTP (R00571, EC 6.3.4.2). Catalysed by CTP synthase: pyrG (SMSP2_01456). Alternatively: ATP + UTP + L-Glutamine + H2O <=> ADP + Orthophosphate + CTP + L-Glutamate (R00573, EC 6.3.4.2). Catalysed by CTP synthase: pyrG.
4) CTP <=> CDP. ATP + CDP <=> ADP + CTP (R00570, EC 2.7.4.6). Catalysed by nucleoside-diphosphate kinase: ndk.

De novo pyrimidine biosynthesis, glutamine (+ PRPP) => UMP (module M00051, partly present):
1) L-Glutamine => Carbamoyl phosphate. 2 ATP + L-Glutamine + HCO3- + H2O <=> 2 ADP + Orthophosphate + L-Glutamate + Carbamoyl phosphate (R00575, EC 6.3.5.5). Catalysed by carbamoyl-phosphate synthase large subunit: carB_1 (SMSP2_00602), carB_2 (SMSP2_00933), lysX (SMSP2_02445); carbamoyl-phosphate synthase small subunit: carA (SMSP2_00603).
2) Carbamoyl phosphate => N-Carbamoyl-L-aspartate. Carbamoyl phosphate + L-Aspartate <=> Orthophosphate + N-Carbamoyl-L-aspartate (R01397, EC 2.1.3.2). Catalysed by aspartate carbamoyltransferase catalytic subunit: pyrB (SMSP2_02258).
3) N-Carbamoyl-L-aspartate <=> (S)-Dihydroorotate. (S)-Dihydroorotate + H2O <=> N-Carbamoyl-L-aspartate (R01993, EC 3.5.2.3). Catalysed by dihydroorotase: pyrC (SMSP2_01998).
4) (S)-Dihydroorotate <=> Orotate. (S)-Dihydroorotate + NAD+ <=> Orotate + H+ + NADH (R01869, EC 1.3.1.14). Catalysed by dihydroorotate dehydrogenase electron transfer subunit: pyrK_2 (SMSP2_02369); dihydroorotate dehydrogenase (NAD+) catalytic subunit: pyrD (SMSP2_02371).
5) Orotate + 5-Phospho-alpha-D-ribose 1-diphosphate <=> Orotidine 5'-phosphate. Orotidine 5'-phosphate + Diphosphate <=> Orotate + 5-Phospho-alpha-D-ribose 1-diphosphate (R01870, EC 2.4.2.10). Catalysed by orotate phosphoribosyltransferase: pyrE (SMSP2_00531).
6) Orotidine 5'-phosphate => UMP. Orotidine 5'-phosphate <=> UMP + CO2 (R00965, EC 4.1.1.23). Catalysed by orotidine-5'-phosphate decarboxylase: SMSP2_00550.

Pyrimidine deoxyribonucleotide biosynthesis, UDP => dTTP (module M00938, partly present):
1) UDP => dUDP. dUDP + Thioredoxin disulfide + H2O <=> Thioredoxin + UDP (R02018, EC 1.17.4.1). Catalysed by ribonucleoside-diphosphate reductase alpha chain: nrdJ (SMSP2_00590).
2) dUDP <=> dUTP. ATP + dUDP <=> ADP + dUTP (R02331, EC 2.7.4.6). Catalysed by nucleoside-diphosphate kinase: ndk.
3) dUTP => dUMP. Reaction R02100.
4) dUMP => dTMP. dUMP + 5,10-Methylenetetrahydrofolate <=> Dihydrofolate + dTMP (R02101, EC 2.1.1.45). Catalysed by thymidylate synthase: SMSP2_00751. Alternatively: 5,10-Methylenetetrahydrofolate + dUMP + NADPH + H+ <=> Tetrahydrofolate + dTMP + NADP+ (R06613, EC 2.1.1.148). Catalysed by thymidylate synthase (FAD): thyX (SMSP2_01449).
5) dTMP => dTDP. ATP + dTMP <=> ADP + dTDP (R02094, EC 2.7.4.9). Catalysed by dTMP kinase: tmk (SMSP2_00325).
6) dTDP <=> dTTP. ATP + dTDP <=> ADP + dTTP (R02093, EC 2.7.4.6). Catalysed by nucleoside-diphosphate kinase: ndk.

Deoxyribonucleotide biosynthesis, ADP/GDP/CDP/UDP => dATP/dGTP/dCTP/dUTP (module M00053, partly present):
1) ADP => dADP. dADP + Thioredoxin disulfide + H2O <=> Thioredoxin + ADP (R02017, EC 1.17.4.1). Catalysed by ribonucleoside-diphosphate reductase alpha chain: nrdJ.
2) dADP => dATP. ATP + dADP <=> ADP + dATP (R01137, EC 2.7.4.6). Catalysed by nucleoside-diphosphate kinase: ndk.
3) New starting compound: GDP => dGDP. dGDP + Thioredoxin disulfide + H2O <=> GDP + Thioredoxin (R02019, EC 1.17.4.1). Catalysed by ribonucleoside-diphosphate reductase alpha chain: nrdJ.
4) dGDP => dGTP. ATP + dGDP <=> ADP + dGTP (R01857, EC 2.7.4.6). Catalysed by nucleoside-diphosphate kinase: ndk.
5) New starting compound: CDP => dCDP. dCDP + Thioredoxin disulfide + H2O <=> Thioredoxin + CDP (R02024, EC 1.17.4.1). Catalysed by ribonucleoside-diphosphate reductase alpha chain: nrdJ.
6) dCDP <=> dCTP. ATP + dCDP <=> ADP + dCTP (R02326, EC 2.7.4.6). Catalysed by nucleoside-diphosphate kinase: ndk.
7) New starting compound: UDP => dUDP. Reaction R02018 (nrdJ), as in step 1 of module M00938.
8) dUDP <=> dUTP. Reaction R02331 (ndk), as in step 2 of module M00938.

Further reactions:
Uracil => UMP. UMP + Diphosphate <=> Uracil + 5-Phospho-alpha-D-ribose 1-diphosphate (R00966, EC 2.4.2.9). Catalysed by pyrimidine operon attenuation protein / uracil phosphoribosyltransferase: pyrR (SMSP2_02257).
UMP => Uridine. UMP + H2O <=> Uridine + Orthophosphate (R00963, EC 3.1.3.5). Catalysed by 5'/3'-nucleotidase: surE (SMSP2_02263).
dUMP => dUDP. ATP + dUMP <=> ADP + dUDP (R02098, EC 2.7.4.9). Catalysed by dTMP kinase: tmk.
dUMP => Deoxyuridine. dUMP + H2O <=> Deoxyuridine + Orthophosphate (R02102, EC 3.1.3.5). Catalysed by 5'/3'-nucleotidase: surE.
dTMP => Thymidine. dTMP + H2O <=> Thymidine + Orthophosphate (R01569, EC 3.1.3.5). Catalysed by 5'/3'-nucleotidase: surE.
dTTP => dTMP. dTTP + H2O <=> dTMP + Diphosphate (R11323, EC 3.6.1.-). Catalysed by nucleoside triphosphate pyrophosphatase: maf (SMSP2_02159).
UTP => UMP. UTP + H2O <=> UMP + Diphosphate (R00662, EC 3.6.1.-). Catalysed by nucleoside triphosphate pyrophosphatase: maf.
CTP => CMP. CTP + H2O <=> CMP + Diphosphate (R00515, EC 3.6.1.-). Catalysed by nucleoside triphosphate pyrophosphatase: maf.
CMP => Cytidine. CMP + H2O <=> Cytidine + Orthophosphate (R00511, EC 3.1.3.5). Catalysed by 5'/3'-nucleotidase: surE.
CMP <=> CDP. ATP + CMP <=> ADP + CDP (R00512, EC 2.7.4.25). Catalysed by CMP/dCMP kinase: cmk (SMSP2_00477).
dCMP => Deoxycytidine. dCMP + H2O <=> Deoxycytidine + Orthophosphate (R01664, EC 3.1.3.5). Catalysed by 5'/3'-nucleotidase: surE.
dCMP <=> dCDP. ATP + dCMP <=> ADP + dCDP (R01665, EC 2.7.4.25). Catalysed by CMP/dCMP kinase: cmk.
2'-Deoxy-5-hydroxymethylcytidine-5'-diphosphate => 2'-Deoxy-5-hydroxymethylcytidine-5'-triphosphate. 2'-Deoxy-5-hydroxymethylcytidine-5'-diphosphate + ATP <=> 2'-Deoxy-5-hydroxymethylcytidine-5'-triphosphate + ADP (R00139, EC 2.7.4.6). Catalysed by nucleoside-diphosphate kinase: ndk.
2',3'-Cyclic UMP => 3'-UMP. 2',3'-Cyclic UMP + H2O <=> 3'-UMP (R03538, EC 3.1.4.16). Catalysed by 2',3'-cyclic-nucleotide 2'-phosphodiesterase: SMSP2_02149.
3'-UMP => Uridine. 3'-UMP + H2O <=> Uridine + Orthophosphate (R01877, EC 3.1.3.6). Catalysed by 5'/3'-nucleotidase: surE.
2',3'-Cyclic CMP => 3'-CMP. 2',3'-Cyclic CMP + H2O <=> 3'-CMP (R03929, EC 3.1.4.16). Catalysed by 2',3'-cyclic-nucleotide 2'-phosphodiesterase: SMSP2_02149.
3'-CMP => Cytidine. 3'-CMP + H2O <=> Cytidine + Orthophosphate (R02370, EC 3.1.3.6). Catalysed by 5'/3'-nucleotidase: surE.

Modules complete in this genome:
Pyrimidine ribonucleotide biosynthesis, UMP => UDP/UTP,CDP/CTP (M00052)
